Pathway: Carbon fixation pathways in prokaryotes - Alicycliphilus denitrificans BC
KEGG pathway adn00720
Organism: Alicycliphilus denitrificans BC (Prokaryotes > Bacteria > Betaproteobacteria > Alicycliphilus)
Projected from a reference pathway through KEGG orthologs, so not all of it need apply to this organism.
Class: Metabolism > Energy metabolism

Carbon fixation is an important pathway for autotrophs living in various environments. Plants and cyanobacteria fix CO2 as organic compounds using solar energy mainly by the reductive pentose phosphate cycle (also called Calvin cycle, Calvin-Benson cycle, or Calvin-Benson-Bassham cycle). There are, at least, five additional carbon fixation pathways known to exist in autotrophic bacteria and archaea, which differ in reducing compounds, energy source, and oxygen sensitivity of enzymes. (i) The reductive citric acid cycle (Arnon-Buchanan cycle) is found in microaerophiles and anaerobes, such as green sulfur bacteria. In one complete turn of this cycle, four molecules of CO2 are fixed by the enzymes that are sensitive to oxygen, resulting in the production of one molecule of oxaloacetate, which is itself an intermediate of the cycle. (ii) The reductive acetyl-CoA pathway (Wood-Ljungdahl pathway) is found in strictly anaerobic bacteria and archaea (Proteobacteria, Planctomycetes, Spirochaetes, and Euryarchaeota), some of which are methane-forming. A bifunctional enzyme, carbon monoxide dehydrogenase/acetyl-CoA synthase, catalyzes the reactions from CO2 to CO and from CO2 to a methyl group, and then to generate acetyl-CoA. (iii) The 3-hydroxypropionate bicycle is found in some green non-sulphur bacteria of the family Chloroflexaceae. In one complete turn of this bicycle, three molecules of bicarbonate are converted into one molecule of pyruvate. In addition, this bicycle provides the secondary benefit of useful intermediates for biosynthesis: acetyl-CoA, glyoxylate, and succinyl-CoA. (iv) The hydroxypropionate-hydroxybutyrate cycle is found in aerobic Crenarchaeota, Acidianus, Metallosphaera, and Sulfolobales. Some of the intermediates and the carboxylation reactions are the same as in the 3-hydroxypropionate bicycle. One complete turn of this cycle generates two molecules of acetyl-CoA, one of which is reutilized in the the cycle and the other is removed for cell material biosynthesis. (v) The dicarboxylate-hydroxybutyrate cycle was named after its intermediates: succinate (a kind of dicarboxylate) and hydroxybutyrate. This cycle has been found only in Ignicoccus hospitals, a strictly anaerobic hyperthermophilic archaea. Recent genome study suggests that this cycle may exist in Desulfurococcales (to which Ignicoccus belongs) and Thermoproteales (a taxon close to the origin of archaea). The first half of the cycle, from acetyl-CoA to succinate-CoA, corresponds to the reductive citric acid cycle and the latter half of the cycle, from succinate-CoA to two molecules of acetyl-CoA, corresponds to the hydroxypropionate-hydroxybutyrate cycle.

Phosphate acetyltransferase-acetate kinase pathway, acetyl-CoA => acetate (module M00579, complete in this genome):
Step 1: Acetyl-CoA <=> Acetyl phosphate. Acetyl-CoA + Orthophosphate <=> CoA + Acetyl phosphate (R00230, EC 2.3.1.8). Catalysed by phosphate acetyltransferase: Alide_2841, Alide_4068.
Step 2: Acetyl phosphate <=> Acetate. ATP + Acetate <=> ADP + Acetyl phosphate (R00315, EC 2.7.2.1). Catalysed by acetate kinase: Alide_2859, Alide_4069.

Reductive citrate cycle (Arnon-Buchanan cycle) (module M00173, partly present):
Step 1: Acetyl-CoA => Pyruvate. Reaction R01196 or R10866. No gene is listed for this step.
Step 2: Pyruvate => Phosphoenolpyruvate. ATP + Pyruvate + H2O <=> AMP + Phosphoenolpyruvate + Orthophosphate (R00199, EC 2.7.9.2). Catalysed by pyruvate, water dikinase: Alide_2797.
Step 3: Phosphoenolpyruvate => Oxaloacetate. Orthophosphate + Oxaloacetate <=> H2O + Phosphoenolpyruvate + CO2 (R00345, EC 4.1.1.31). Catalysed by phosphoenolpyruvate carboxylase: Alide_2810.
Step 4: Oxaloacetate => (S)-Malate. (S)-Malate + NAD+ <=> Oxaloacetate + NADH + H+ (R00342, EC 1.1.1.37). Catalysed by malate dehydrogenase: Alide_1963.
Step 5: (S)-Malate <=> Fumarate. (S)-Malate <=> Fumarate + H2O (R01082, EC 4.2.1.2). Catalysed by fumarate hydratase, class I: Alide_1141; fumarate hydratase, class II: Alide_1142.
Step 6: Fumarate <=> Succinate. Quinone + Succinate <=> Hydroquinone + Fumarate (R02164, EC 1.3.5.1). Catalysed by succinate dehydrogenase flavoprotein subunit: Alide_1959; succinate dehydrogenase iron-sulfur subunit: Alide_1958; succinate dehydrogenase cytochrome b subunit: Alide_1961; succinate dehydrogenase membrane anchor subunit: Alide_1960.
Step 7: Succinate => Succinyl-CoA. ATP + Succinate + CoA <=> ADP + Orthophosphate + Succinyl-CoA (R00405, EC 6.2.1.5). Catalysed by succinyl-CoA synthetase alpha subunit: Alide_4265; succinyl-CoA synthetase beta subunit: Alide_4266.
Step 8: Succinyl-CoA => 2-Oxoglutarate. Reaction R01197. No gene is listed for this step.
Step 9: 2-Oxoglutarate => Isocitrate. Isocitrate + NADP+ <=> 2-Oxoglutarate + CO2 + NADPH + H+ (R00267, EC 1.1.1.42). Catalysed by isocitrate dehydrogenase: Alide_2620, Alide_2622.
Step 10: Isocitrate => cis-Aconitate. Isocitrate <=> cis-Aconitate + H2O (R01900, EC 4.2.1.3). Catalysed by aconitate hydratase: Alide_3071, Alide_3460; aconitate hydratase 2 / 2-methylisocitrate dehydratase: Alide_1966.
Step 11: cis-Aconitate => Citrate. Citrate <=> cis-Aconitate + H2O (R01325, EC 4.2.1.3). Catalysed by aconitate hydratase: Alide_3071, Alide_3460; aconitate hydratase 2 / 2-methylisocitrate dehydratase: Alide_1966.
Step 12: Citrate => (3S)-Citryl-CoA. Reaction R01322. No gene is listed for this step.
Step 13: (3S)-Citryl-CoA => Oxaloacetate + Acetyl-CoA. Reaction R00354. No gene is listed for this step.

Further reactions:
  Acetyl-CoA => Malonyl-CoA. ATP + Acetyl-CoA + HCO3- <=> ADP + Orthophosphate + Malonyl-CoA (R00742, EC 6.4.1.2). Catalysed by acetyl-CoA carboxylase, biotin carboxylase subunit: Alide_3667, Alide_4311, Alide_1008; acetyl-CoA carboxylase carboxyl transferase subunit alpha: Alide_2121; acetyl-CoA carboxylase carboxyl transferase subunit beta: Alide_3149; acetyl-CoA carboxylase biotin carboxyl carrier protein: Alide_3668, Alide_4312, Alide_1003, Alide_1007.
  (R)-Methylmalonyl-CoA <=> Succinyl-CoA (R00833, EC 5.4.99.2). Catalysed by methylmalonyl-CoA mutase: Alide_2287.
  2-Methylfumaryl-CoA <=> 3-Methylfumaryl-CoA (R09283, EC 5.4.1.3). Catalysed by 2-methylfumaryl-CoA isomerase: Alide_3213.
  3-Methylfumaryl-CoA => (3S)-Citramalyl-CoA. 3-Methylfumaryl-CoA + H2O <=> (3S)-Citramalyl-CoA (R09282, EC 4.2.1.153). Catalysed by 3-methylfumaryl-CoA hydratase: Alide_0163, Alide_2927.
  Acetoacetyl-CoA => Acetyl-CoA. 2 Acetyl-CoA <=> CoA + Acetoacetyl-CoA (R00238, EC 2.3.1.9). Catalysed by acetyl-CoA C-acetyltransferase: Alide_0168, Alide_2705, Alide_2936, Alide_3761, Alide_3830, Alide_3281, Alide_2635, Alide_1564, Alide_2185, Alide_2262, Alide_3913, Alide_1599.
  10-Formyltetrahydrofolate => 5,10-Methenyltetrahydrofolate. 5,10-Methenyltetrahydrofolate + H2O <=> 10-Formyltetrahydrofolate + H+ (R01655, EC 3.5.4.9). Catalysed by methylenetetrahydrofolate dehydrogenase (NADP+) / methenyltetrahydrofolate cyclohydrolase: Alide_2223.
  5,10-Methenyltetrahydrofolate => 5,10-Methylenetetrahydrofolate. 5,10-Methylenetetrahydrofolate + NADP+ <=> 5,10-Methenyltetrahydrofolate + NADPH (R01220, EC 1.5.1.5). Catalysed by methylenetetrahydrofolate dehydrogenase (NADP+) / methenyltetrahydrofolate cyclohydrolase: Alide_2223.
  5,10-Methylenetetrahydrofolate => 5-Methyltetrahydrofolate. 5-Methyltetrahydrofolate + NAD+ <=> 5,10-Methylenetetrahydrofolate + NADH + H+ (R07168, EC 1.5.1.54). Catalysed by methylenetetrahydrofolate reductase (NADH): Alide_0704.
  Acetate => Acetyl-CoA. ATP + Acetate + CoA <=> AMP + Diphosphate + Acetyl-CoA (R00235, EC 6.2.1.1). Catalysed by acetyl-CoA synthetase: Alide_2935, Alide_4206, Alide_4322, Alide_1147.

Modules complete in this genome:
  Phosphate acetyltransferase-acetate kinase pathway, acetyl-CoA => acetate (M00579)
